Mcoln1
Organism: Rattus norvegicus (translated from human by orthology)
Identifier: D3ZRF9

Regulation collected from pathway and interaction resources:
Mcoln2 activates Mcoln1 [HINT, TRIP; PMID 33961781, 35271311, 16606612, 19557826, 19885840, 20736310]
Mcoln3 activates Mcoln1 [TRIP; PMID 19522758, 19557826, 19885840, 20736310, 23469151]
Prkaca inhibits Mcoln1 [PhosphoSite, SIGNOR, TRIP, iPTMnet; PMID 17988215]
Foxp3 regulates transcription of Mcoln1 [HTRIdb; PMID 20554955]
Binding partners, no direction known: Mcoln1 [HINT, IntAct; PMID 29019983, 30305615, 34171299]; Slc35e1 [HPRD, SPIKE, TRIP; PMID 16169070]; Trim27 [HPRD, SPIKE; PMID 16169070, 16713569]